Purine nucleoside salvage in Conidiobolus coronatus NRRL 28638

Class: Purine metabolism. Proteins placed by automatic annotation (unreviewed entries).

Member: purine-nucleoside phosphorylase (EC 2.4.2.1). Genes: CONCODRAFT_70829 (A0A137P5G3)
  a purine D-ribonucleoside + phosphate = a purine nucleobase + alpha-D-ribose 1-phosphate [RHEA:19805]
